Organism: Beta vulgaris subsp. vulgaris
Source: MapMan bin assignment (MapMan store resource 534)

UDP-glucose:sterol glucosyltransferase (4):
bv7_167190_znxq, bv1_011650_hxfa, bv4_080750_iimy, bv1_011710_cchg

MapMan bin: Lipid metabolism > phytosterol metabolism > phytosterol glycosylation
Identifier: 5.5.3
Parent bin: Lipid metabolism > phytosterol metabolism
Child terms with annotated genes: Lipid metabolism > phytosterol metabolism > phytosterol glycosylation > UDP-glucose:sterol glucosyltransferase (4)
